Organism: Altererythrobacter epoxidivorans CGMCC 1.7731, genome GCF_001281485.1 (Alphaproteobacteria); 6 of 12 orthologous groups of one pathway present.

- RlmE, 23S rRNA U2552 (ribose-2'-O)-methylase RlmE/FtsJ (COG0293; EC 2.1.1.166): AMC99_RS01445 (WP_061921866.1, 221 aa)
  uridine(2552) in 23S rRNA + S-adenosyl-L-methionine = 2'-O-methyluridine(2552) in 23S rRNA + S-adenosyl-L-homocysteine + H(+)
- RlmH, 23S rRNA pseudoU1915 N3-methylase RlmH (COG1576; EC 2.1.1.177): AMC99_RS12635 (WP_061927054.1, 140 aa)
  pseudouridine(1915) in 23S rRNA + S-adenosyl-L-methionine = N(3)-methylpseudouridine(1915) in 23S rRNA + S-adenosyl-L-homocysteine + H(+)
- RlmJ, 23S rRNA A2030 N6-methylase RlmJ (COG2961; EC 2.1.1.266): AMC99_RS10175 (WP_061926236.1, 276 aa)
  adenosine(2030) in 23S rRNA + S-adenosyl-L-methionine = N(6)-methyladenosine(2030) in 23S rRNA + S-adenosyl-L-homocysteine + H(+)
- RlmK, 23S rRNA G2069 N7-methylase RlmK or C1962 C5-methylase RlmI (COG1092; EC 2.1.1.264): AMC99_RS02795 (WP_061922500.1, 295 aa)
  guanosine(2069) in 23S rRNA + S-adenosyl-L-methionine = N(2)-methylguanosine(2069) in 23S rRNA + S-adenosyl-L-homocysteine + H(+)
- RlmN, 23S rRNA A2503 and tRNA A37 adenine C2-methylase RlmN (COG0820; EC 2.1.1.192): AMC99_RS07200 (WP_061924745.1, 415 aa)
  (1) adenosine(2503) in 23S rRNA + 2 reduced [2Fe-2S]-[ferredoxin] + 2 S-adenosyl-L-methionine = 2-methyladenosine(2503) in 23S rRNA + 5'-deoxyadenosine + L-methionine + 2 oxidized [2Fe-2S]-[ferredoxin] + S-adenosyl-L-homocysteine. (2) adenosine(37) in tRNA + 2 reduced [2Fe-2S]-[ferredoxin] + 2 S-adenosyl-L-methionine = 2-methyladenosine(37) in tRNA + 5'-deoxyadenosine + L-methionine + 2 oxidized [2Fe-2S]-[ferredoxin] + S-adenosyl-L-homocysteine
- RluA, 23S rRNA- or tRNA-specific pseudouridine synthase RluA (COG0564; EC 5.4.99.28;EC 5.4.99.29): AMC99_RS09585 (WP_061925996.1, 380 aa), AMC99_RS09720 (WP_061926036.1, 314 aa), AMC99_RS11435 (WP_061926664.1, 216 aa)
  uridine(32) in tRNA = pseudouridine(32) in tRNA; uridine(746) in 23S rRNA = pseudouridine(746) in 23S rRNA
Not found in this genome: RlmF (COG3129), RlmL (COG0116), RlmM (COG2933), RlhA (COG0826), MrnC (COG1939), YhaM (COG3481)

Pathway or system: 23S rRNA modification.
